Photosynthesis - Pistacia vera (pistachio)
KEGG pathway pvy00195
Organism: Pistacia vera (pistachio) (Eukaryotes > Plants > Eudicots > Sumac family)
The steps and any description are KEGG's general ones. This genome's genes are matched to them by orthology.
Class: Metabolism > Energy metabolism

Reactions
* Plastoquinol + Oxidized plastocyanin => Plastoquinone + Reduced plastocyanin. Plastoquinol + 2 Oxidized plastocyanin + 2 H+ <=> Plastoquinone + 2 Reduced plastocyanin + 4 H+ (R03817, EC 7.1.1.6). Catalysed by cytochrome b6-f complex iron-sulfur subunit: 116141722, 116144315.
* Plastoquinone + H2O => Plastoquinol + Oxygen. 2 H2O + 2 Plastoquinone + 4 hn <=> Oxygen + 2 Plastoquinol (R09503, EC 1.10.3.9). Catalysed by photosystem II P680 reaction center D1 protein: psbA (33127471); photosystem II P680 reaction center D2 protein: psbD (33127591).
* Reduced plastocyanin + Oxidized ferredoxin => Oxidized plastocyanin + Reduced ferredoxin. Reduced plastocyanin + Oxidized ferredoxin + hn <=> Oxidized plastocyanin + Reduced ferredoxin (R09542, EC 1.97.1.12). Catalysed by photosystem I P700 chlorophyll a apoprotein A1: psaA (33127482); photosystem I P700 chlorophyll a apoprotein A2: psaB (33127532); photosystem I iron-sulfur center: psaC (33127497).

Other genes on the map
* psbB (33127598): photosystem II CP47 chlorophyll apoprotein [K02704]
* psbE (33127551): photosystem II cytochrome b559 alpha subunit [K02707]
* psbF (33127552): photosystem II cytochrome b559 beta subunit [K02708]
* psbH (33127547): photosystem II phosphoprotein [K02709]
* psbI (33127543): photosystem II protein I [K02710]
* psbJ (33127504): photosystem II protein J [K02711]
* psbK (33127584): photosystem II protein K [K02712]
* psbL (33127548): photosystem II protein L [K02713]
* psbM (33127564): photosystem II protein M [K02714]
* 116120685: oxygen-evolving enhancer protein 1, chloroplastic [K02716]
* 116115235: oxygen-evolving enhancer protein 2-1, chloroplastic isoform X1 [K02717]
* 116115554: psbP-like protein 1, chloroplastic [K02717]
* 116115565: psbP-like protein 1, chloroplastic [K02717]
* 116114767: oxygen-evolving enhancer protein 3-2, chloroplastic-like [K08901]
* 116128737: photosynthetic NDH subunit of lumenal location 3, chloroplastic [K08901]
* 116129374: oxygen-evolving enhancer protein 3-2, chloroplastic-like [K08901]
* 116146671: photosynthetic NDH subunit of lumenal location 2, chloroplastic-like [K08901]
* 116139892: photosystem II 10 kDa polypeptide, chloroplastic [K03541]
* 116139774: photosystem II 22 kDa protein, chloroplastic [K03542]
* psbT (33127485): photosystem II protein T [K02718]
* 116116931: photosystem II reaction center W protein, chloroplastic [K02721]
* 116127218: photosystem II reaction center W protein, chloroplastic-like [K02721]
* 116122103: photosystem II core complex proteins psbY, chloroplastic [K02723]
* psbZ (33127563): photosystem II protein Z [K02724]
* 116126088: photosystem II repair protein PSB27-H1, chloroplastic-like [K08902]
* 116108053: photosystem II reaction center PSB28 protein, chloroplastic-like [K08903]
* 116127253: photosystem II reaction center PSB28 protein, chloroplastic-like [K08903]
* 116130517: photosystem I reaction center subunit II, chloroplastic-like [K02692]
* 116130621: photosystem I reaction center subunit II, chloroplastic [K02692]
* 116136778: photosystem I reaction center subunit IV B, chloroplastic [K02693]
* 116125764: photosystem I reaction center subunit III, chloroplastic [K02694]
* 116115562: photosystem I reaction center subunit V, chloroplastic [K08905]
* 116130307: photosystem I reaction center subunit V, chloroplastic-like [K08905]
* 116136205: photosystem I reaction center subunit VI, chloroplastic [K02695]
* psaI (33127487): photosystem I subunit VIII [K02696]
* psaJ (33127575): photosystem I subunit IX [K02697]
* 116134168: photosystem I reaction center subunit psaK, chloroplastic-like [K02698]
* 116106181: photosystem I reaction center subunit XI, chloroplastic [K02699]
* 116121479: photosystem I reaction center subunit N, chloroplastic [K02701]
* 116105643: photosystem I subunit O [K14332]
* 116120959: uncharacterized protein LOC116120959 [K02634]
* petA (33127509): cytochrome f [K02634]
* petB (33127539): cytochrome b6 [K02635]
* petD (33127519): cytochrome b6/f complex subunit IV [K02637]
* petG (33127562): cytochrome b6/f complex subunit V [K02640]
* petN (33127569): cytochrome b6/f complex subunit VIII [K03689]
* 116123897: plastocyanin [K02638]
* 116119687: ferredoxin

Modules complete in this genome
* F-type ATPase, prokaryotes and chloroplasts (M00157)
* Photosystem I (M00163)
